Organism: Agrococcus jejuensis. Proteins placed by automatic annotation (unreviewed entries).

Sub-pathway: AMP from IMP
Step 1 of 2: adenylosuccinate synthase (EC 6.3.4.4). Genes: purA (SAMN04489720_1998, A0A1G8EDX5)
  IMP + L-aspartate + GTP = N(6)-(1,2-dicarboxyethyl)-AMP + GDP + phosphate + 2 H(+) [RHEA:15753]

Pathway: AMP biosynthesis via de novo pathway (purine metabolism) in Agrococcus jejuensis.
